Alanine, aspartate and glutamate metabolism in Vibrio splendidus
Subsystem of Vibrio_splendidus_S52_bc47__testmultiplegenomes_RAST_fbamodel_SEED_model (TheMEMOLab/SalmonMicrobialGenomeAtlas_SMGA), a genome-scale metabolic model of Vibrio splendidus. It holds 23 reactions and 34 genes.
The model file names no subsystems; reactions are grouped by the subsystem or pathway that their identifiers have in BiGG, VMH, KEGG or MetaCyc, so a group may be only a fragment of its pathway.

reaction | equation | compartment | EC | gene rule | PMID
N-Acetyl-L-aspartate amidohydrolase | H2O + N-Acetyl-L-aspartate <=> Acetate + L-Aspartate | cytosol_0 | 3.5.1.15 | Vibrio_splendidus_S52_bc47__testmultiplegenomes.RAST.CDS.2835 | -
L-Aspartic acid:oxygen oxidoreductase (deaminating) | H2O + O2 + L-Aspartate => NH3 + H2O2 + Oxaloacetate | cytosol_0 | 1.4.3.16, 1.4.3.2 | Vibrio_splendidus_S52_bc47__testmultiplegenomes.RAST.CDS.1520 | -
L-Aspartate:2-oxoglutarate aminotransferase | 2-Oxoglutarate + L-Aspartate <=> L-Glutamate + Oxaloacetate | cytosol_0 | 2.6.1.1 | Vibrio_splendidus_S52_bc47__testmultiplegenomes.RAST.CDS.4171 or (Vibrio_splendidus_S52_bc47__testmultiplegenomes.RAST.CDS.2957 or Vibrio_splendidus_S52_bc47__testmultiplegenomes.RAST.CDS.3501 or Vibrio_splendidus_S52_bc47__testmultiplegenomes.RAST.CDS.4243) | -
L-Alanine:2-oxoglutarate aminotransferase | 2-Oxoglutarate + L-Alanine <=> Pyruvate + L-Glutamate | cytosol_0 | 2.6.1.2 | Vibrio_splendidus_S52_bc47__testmultiplegenomes.RAST.CDS.152 | -
L-Alanine:glyoxylate aminotransferase | L-Alanine + Glyoxalate <=> Pyruvate + Glycine | cytosol_0 | 2.6.1.44 | Vibrio_splendidus_S52_bc47__testmultiplegenomes.RAST.CDS.724 | -
L-Alanine:NAD+ oxidoreductase (deaminating) | H2O + NAD + L-Alanine <=> NADH + NH3 + Pyruvate + H+ | cytosol_0 | 1.4.1.1 | Vibrio_splendidus_S52_bc47__testmultiplegenomes.RAST.CDS.3120 | -
L glutamine D fructose 6 phosphate isomerase deaminating | L-Glutamine + D-fructose-6-phosphate <=> L-Glutamate + D-Glucosamine phosphate | cytosol_0 | 2.6.1.16 | Vibrio_splendidus_S52_bc47__testmultiplegenomes.RAST.CDS.645 | -
L-Glutamate:NAD+ oxidoreductase (deaminating) | H2O + NAD + L-Glutamate <=> NADH + NH3 + 2-Oxoglutarate + H+ | cytosol_0 | 1.4.1.2, 1.4.1.3, 1.4.1.4 | Vibrio_splendidus_S52_bc47__testmultiplegenomes.RAST.CDS.2498 | -
4-Aminobutanoate:2-oxoglutarate aminotransferase | 2-Oxoglutarate + GABA <=> L-Glutamate + 4-Oxobutanoate | cytosol_0 | 2.6.1.19 | Vibrio_splendidus_S52_bc47__testmultiplegenomes.RAST.CDS.3521 | -
L-Glutamate:ammonia ligase (ADP-forming) | ATP + NH3 + L-Glutamate => ADP + Phosphate + L-Glutamine + H+ | cytosol_0 | 6.3.1.2 | Vibrio_splendidus_S52_bc47__testmultiplegenomes.RAST.CDS.965 | -
L-aspartate:L-glutamine amido-ligase (AMP-forming) | H2O + ATP + L-Aspartate + L-Glutamine => PPi + AMP + L-Glutamate + 2 H+ + L-Asparagine | cytosol_0 | 6.3.5.4 | Vibrio_splendidus_S52_bc47__testmultiplegenomes.RAST.CDS.1884 or Vibrio_splendidus_S52_bc47__testmultiplegenomes.RAST.CDS.864 | -
L-Glutamate:NADP+ oxidoreductase (deaminating) | H2O + NADP + L-Glutamate <=> NADPH + NH3 + 2-Oxoglutarate + H+ | cytosol_0 | 1.4.1.3, 1.4.1.4 | (Vibrio_splendidus_S52_bc47__testmultiplegenomes.RAST.CDS.1123 or Vibrio_splendidus_S52_bc47__testmultiplegenomes.RAST.CDS.4426 or Vibrio_splendidus_S52_bc47__testmultiplegenomes.RAST.CDS.558 or Vibrio_splendidus_S52_bc47__testmultiplegenomes.RAST.CDS.104 or Vibrio_splendidus_S52_bc47__testmultiplegenomes.RAST.CDS.556) or (Vibrio_splendidus_S52_bc47__testmultiplegenomes.RAST.CDS.559 or Vibrio_splendidus_S52_bc47__testmultiplegenomes.RAST.CDS.557) | -
L-Glutamate:NADP+ oxidoreductase (transaminating) | NADP + 2 L-Glutamate <=> NADPH + 2-Oxoglutarate + L-Glutamine + H+ | cytosol_0 | 1.4.1.13 | (Vibrio_splendidus_S52_bc47__testmultiplegenomes.RAST.CDS.4426 or Vibrio_splendidus_S52_bc47__testmultiplegenomes.RAST.CDS.1123 or Vibrio_splendidus_S52_bc47__testmultiplegenomes.RAST.CDS.558 or Vibrio_splendidus_S52_bc47__testmultiplegenomes.RAST.CDS.104 or Vibrio_splendidus_S52_bc47__testmultiplegenomes.RAST.CDS.556) and (Vibrio_splendidus_S52_bc47__testmultiplegenomes.RAST.CDS.557 or Vibrio_splendidus_S52_bc47__testmultiplegenomes.RAST.CDS.559) | -
L-Glutamine amidohydrolase | H2O + L-Glutamine => NH3 + L-Glutamate | cytosol_0 | 3.5.1.2, 3.5.1.38, 6.3.5.4 | Vibrio_splendidus_S52_bc47__testmultiplegenomes.RAST.CDS.1479 or Vibrio_splendidus_S52_bc47__testmultiplegenomes.RAST.CDS.568 or Vibrio_splendidus_S52_bc47__testmultiplegenomes.RAST.CDS.569 | -
L glutamate 1 carboxy lyase 4 aminobutanoate forming | L-Glutamate + H+ => CO2 + GABA | cytosol_0 | 4.1.1.15 | Vibrio_splendidus_S52_bc47__testmultiplegenomes.RAST.CDS.2973 | -
S 1 pyrroline 5 carboxylate NADP plus oxidoreductase | 2 H2O + NADP + 1-Pyrroline-5-carboxylate <=> NADPH + L-Glutamate + H+ | cytosol_0 | 1.5.1.12 | Vibrio_splendidus_S52_bc47__testmultiplegenomes.RAST.CDS.4319 | -
L-Asparagine amidohydrolase | H2O + L-Asparagine => NH3 + L-Aspartate | cytosol_0 | 3.5.1.1, 3.5.1.38 | Vibrio_splendidus_S52_bc47__testmultiplegenomes.RAST.CDS.1976 | -
L aspartate 4 carboxy lyase L alanine forming | L-Aspartate + H+ => CO2 + L-Alanine | cytosol_0 | 4.1.1.12 | Vibrio_splendidus_S52_bc47__testmultiplegenomes.RAST.CDS.3711 | -
L-Citrulline:L-aspartate ligase (AMP-forming) | ATP + L-Aspartate + Citrulline => PPi + AMP + 2 H+ + L-Argininosuccinate | cytosol_0 | 6.3.4.5 | Vibrio_splendidus_S52_bc47__testmultiplegenomes.RAST.CDS.1289 | -
2 Nomega L argininosuccinate arginine lyase fumarate forming | L-Argininosuccinate <=> L-Arginine + Fumarate | cytosol_0 | 4.3.2.1 | Vibrio_splendidus_S52_bc47__testmultiplegenomes.RAST.CDS.1290 | -
L-Aspartate ammonia-lyase | L-Aspartate <=> NH3 + Fumarate | cytosol_0 | 3.5.1.38, 4.3.1.1 | Vibrio_splendidus_S52_bc47__testmultiplegenomes.RAST.CDS.1255 | -
Succinate-semialdehyde:NADP+ oxidoreductase | H2O + NADP + 4-Oxobutanoate => NADPH + Succinate + 2 H+ | cytosol_0 | 1.2.1.16, 1.2.1.79 | Vibrio_splendidus_S52_bc47__testmultiplegenomes.RAST.CDS.3928 | -
Carbon dioxide ammonia ligase ADP forming carbamate phosphorylating | H2O + 2 ATP + CO2 + NH3 => 2 ADP + Phosphate + 3 H+ + Carbamoylphosphate | cytosol_0 | 6.3.4.16, 6.3.4.16- | Vibrio_splendidus_S52_bc47__testmultiplegenomes.RAST.CDS.1536 | -

Genes: Vibrio_splendidus_S52_bc47__testmultiplegenomes.RAST.CDS.3928, Vibrio_splendidus_S52_bc47__testmultiplegenomes.RAST.CDS.1520, Vibrio_splendidus_S52_bc47__testmultiplegenomes.RAST.CDS.1884, Vibrio_splendidus_S52_bc47__testmultiplegenomes.RAST.CDS.864, Vibrio_splendidus_S52_bc47__testmultiplegenomes.RAST.CDS.152, Vibrio_splendidus_S52_bc47__testmultiplegenomes.RAST.CDS.1290, Vibrio_splendidus_S52_bc47__testmultiplegenomes.RAST.CDS.2835, Vibrio_splendidus_S52_bc47__testmultiplegenomes.RAST.CDS.724, Vibrio_splendidus_S52_bc47__testmultiplegenomes.RAST.CDS.645, Vibrio_splendidus_S52_bc47__testmultiplegenomes.RAST.CDS.2498, Vibrio_splendidus_S52_bc47__testmultiplegenomes.RAST.CDS.3521, Vibrio_splendidus_S52_bc47__testmultiplegenomes.RAST.CDS.965, Vibrio_splendidus_S52_bc47__testmultiplegenomes.RAST.CDS.1536, Vibrio_splendidus_S52_bc47__testmultiplegenomes.RAST.CDS.1479, Vibrio_splendidus_S52_bc47__testmultiplegenomes.RAST.CDS.568, Vibrio_splendidus_S52_bc47__testmultiplegenomes.RAST.CDS.569, Vibrio_splendidus_S52_bc47__testmultiplegenomes.RAST.CDS.1123, Vibrio_splendidus_S52_bc47__testmultiplegenomes.RAST.CDS.4426, Vibrio_splendidus_S52_bc47__testmultiplegenomes.RAST.CDS.558, Vibrio_splendidus_S52_bc47__testmultiplegenomes.RAST.CDS.104, Vibrio_splendidus_S52_bc47__testmultiplegenomes.RAST.CDS.556, Vibrio_splendidus_S52_bc47__testmultiplegenomes.RAST.CDS.559, Vibrio_splendidus_S52_bc47__testmultiplegenomes.RAST.CDS.557, Vibrio_splendidus_S52_bc47__testmultiplegenomes.RAST.CDS.3120, Vibrio_splendidus_S52_bc47__testmultiplegenomes.RAST.CDS.4171, Vibrio_splendidus_S52_bc47__testmultiplegenomes.RAST.CDS.2957, Vibrio_splendidus_S52_bc47__testmultiplegenomes.RAST.CDS.3501, Vibrio_splendidus_S52_bc47__testmultiplegenomes.RAST.CDS.4243, Vibrio_splendidus_S52_bc47__testmultiplegenomes.RAST.CDS.3711, Vibrio_splendidus_S52_bc47__testmultiplegenomes.RAST.CDS.2973, Vibrio_splendidus_S52_bc47__testmultiplegenomes.RAST.CDS.1289, Vibrio_splendidus_S52_bc47__testmultiplegenomes.RAST.CDS.1976, Vibrio_splendidus_S52_bc47__testmultiplegenomes.RAST.CDS.1255, Vibrio_splendidus_S52_bc47__testmultiplegenomes.RAST.CDS.4319